A KEGG organism pathway
Organism: Hyaena hyaena (striped hyena) (Eukaryotes > Animals > Mammals > Carnivora)
Derived from the reference map by orthology, which does not show that the pathway is active here.

## Interactions and regulation (reference wiring, genes placed by orthology)
  NCBP1 binds NCBP2L/NCBP2 and UPF1.
  NUDT21 binds CPSF6/CPSF7.
  CLP1 binds PCF11.
  The complex of FIP1L1 + CPSF3 + CPSF2 + CPSF1 + CPSF4/CPSF4L binds the complex of WDR33 + WDR82 + PPP1CA/PPP1CB/PPP1CC + SSU72 group (SSU72, 120245102 [SSU72], 120248034 [SSU72], 120248044 [SSU72], 120248270 [SSU72]).
  NXF1/120225920 [NXF]/120226072 [NXF] binds NXT1/NXT2.
  SYMPK binds the complex of CSTF1 + CSTF2/CSTF2T + CSTF3.
  MSI2/DAZAP1/MSI1 binds PABPC4L group (PABPC4L, PABPC5, PABPC4, PABPC1, PABPC1L, 120224240 [PABPC], 120227691 [PABPC]).
  ETF1 binds the complex of UPF1 + UPF2 + UPF3B/UPF3A.
  The complex of UPF1 + UPF2 + UPF3B/UPF3A binds GSPT2/GSPT1.
  GSPT2/GSPT1 binds PABPC4L group.
  SMG1 binds PPP2CB group (PPP2CB, PPP2CA, PPP2R1A, PPP2R1B, PPP2R2C, PPP2R2A, PPP2R2D, PPP2R3B, PPP2R3A, PPP2R3C, PPP2R5A, PPP2R5D, PPP2R5E, PPP2R5B, PPP2R5C, 120221673 [PPP2R2], 120248361 [PPP2R2]) and SMG7.
  SMG1 activates UPF1 by phosphorylation and binding.
  SMG7 binds SMG5 and UPF1.
  SMG5 binds UPF1.
  PPP2CB group binds SMG5 and SMG6.
  SMG6 binds UPF1.
  HBS1L binds PELO.

## Genes
  RNMT (120226059): mRNA cap guanine-N7 methyltransferase [K00565; EC 2.1.1.56]
  ETF1 (120220750): eukaryotic peptide chain release factor subunit 1 [K03265]
  GSPT2 (120226497): eukaryotic peptide chain release factor GTP-binding subunit ERF3B [K03267]
  GSPT1 (120232710): eukaryotic peptide chain release factor GTP-binding subunit ERF3A isoform X1 [K03267]
  PPP2R1A (120222367): serine/threonine-protein phosphatase 2A 65 kDa regulatory subunit A alpha isoform [K03456]
  PPP2R1B (120229915): serine/threonine-protein phosphatase 2A 65 kDa regulatory subunit A beta isoform isoform X1 [K03456]
  120221673: uncharacterized protein LOC120221673 [K04354]
  PPP2R2C (120231861): protein phosphatase 2, regulatory subunit B, gamma [K04354]
  PPP2R2A (120244090): serine/threonine-protein phosphatase 2A 55 kDa regulatory subunit B alpha isoform isoform X1 [K04354]
  PPP2R2D (120245371): LOW QUALITY PROTEIN: serine/threonine-protein phosphatase 2A 55 kDa regulatory subunit B delta isoform [K04354]
  120248361: serine/threonine-protein phosphatase 2A 55 kDa regulatory subunit B beta isoform [K04354]
  PPP2CB (120223033): serine/threonine-protein phosphatase 2A catalytic subunit beta isoform [K04382; EC 3.1.3.16]
  PPP2CA (120238508): serine/threonine-protein phosphatase 2A catalytic subunit alpha isoform [K04382; EC 3.1.3.16]
  SYMPK (120240951): symplekin isoform X1 [K06100]
  PPP1CA (120233909): serine/threonine-protein phosphatase PP1-alpha catalytic subunit [K06269; EC 3.1.3.16]
  PPP1CB (120235890): serine/threonine-protein phosphatase PP1-beta catalytic subunit isoform X1 [K06269; EC 3.1.3.16]
  PPP1CC (120239251): serine/threonine-protein phosphatase PP1-gamma catalytic subunit [K06269; EC 3.1.3.16]
  PELO (120248042): protein pelota homolog [K06965]
  SMG1 (120247849): serine/threonine-protein kinase SMG1 isoform X1 [K08873; EC 2.7.11.1]
  SMG6 (120245546): telomerase-binding protein EST1A [K11124; EC 3.1.-.-]
  SMG5 (120244740): protein SMG5 isoform X1 [K11125]
  PPP2R3B (120240557): serine/threonine-protein phosphatase 2A regulatory subunit B'' subunit beta isoform X1 [K11583]
  PPP2R3A (120248228): serine/threonine-protein phosphatase 2A regulatory subunit B'' subunit alpha [K11583]
  PPP2R3C (120248601): serine/threonine-protein phosphatase 2A regulatory subunit B'' subunit gamma isoform X1 [K11583]
  PPP2R5A (120230498): serine/threonine-protein phosphatase 2A 56 kDa regulatory subunit alpha isoform isoform X1 [K11584]
  PPP2R5D (120231211): serine/threonine-protein phosphatase 2A 56 kDa regulatory subunit delta isoform isoform X1 [K11584]
  PPP2R5E (120238408): serine/threonine-protein phosphatase 2A 56 kDa regulatory subunit epsilon isoform isoform X1 [K11584]
  PPP2R5B (120240155): serine/threonine-protein phosphatase 2A 56 kDa regulatory subunit beta isoform [K11584]
  PPP2R5C (120244579): serine/threonine-protein phosphatase 2A 56 kDa regulatory subunit gamma isoform isoform X1 [K11584]
  DDX39B (120221910): spliceosome RNA helicase DDX39B [K12812; EC 5.6.2.7]
  ACIN1 (120240438): apoptotic chromatin condensation inducer in the nucleus isoform X1 [K12875]
  RBM8A (120220714): RNA-binding protein 8A isoform X1 [K12876]
  MAGOHB (120223859): protein mago nashi homolog 2 [K12877]
  MAGOH (120235498): protein mago nashi homolog [K12877]
  120239131: protein mago nashi homolog [K12877]
  ALYREF (120228204): THO complex subunit 4 [K12881]
  NCBP1 (120233492): nuclear cap-binding protein subunit 1 [K12882]
  NCBP2L (120232659): nuclear cap-binding protein subunit 2-like isoform X1 [K12883]
  NCBP2 (120244358): nuclear cap-binding protein subunit 2 [K12883]
  EIF4A3 (120228203): eukaryotic initiation factor 4A-III [K13025; EC 5.6.2.7]
  FUS (120242218): RNA-binding protein FUS isoform X1 [K13098]
  PNN (120243427): pinin [K13114]
  PABPC4L (120219847): polyadenylate-binding protein 4-like [K13126]
  120224240: polyadenylate-binding protein 1-like [K13126]
  PABPC5 (120226147): polyadenylate-binding protein 5 [K13126]
  PABPC4 (120226395): polyadenylate-binding protein 4 isoform X1 [K13126]
  120227691: polyadenylate-binding protein 1-like 2 [K13126]
  PABPC1 (120232840): polyadenylate-binding protein 1 [K13126]
  PABPC1L (120242619): polyadenylate-binding protein 1-like [K13126]
  SRRM1 (120232831): serine/arginine repetitive matrix protein 1 isoform X1 [K13171]
  RNGTT (120231871): mRNA-capping enzyme [K13917; EC 2.7.7.50, 3.6.1.74]
  120225920: nuclear RNA export factor 2-like [K14284]
  120226072: nuclear RNA export factor 2-like isoform X1 [K14284]
  NXF1 (120249195): nuclear RNA export factor 1 isoform X1 [K14284]
  NXT1 (120222936): NTF2-related export protein 1 [K14285]
  NXT2 (120232686): NTF2-related export protein 2 isoform X1 [K14285]
  PYM1 (120219926): partner of Y14 and mago [K14294]
  CASC3 (120229089): protein CASC3 [K14323]
  SAP18 (120247711): histone deacetylase complex subunit SAP18 isoform X1 [K14324]
  RNPS1 (120241528): RNA-binding protein with serine-rich domain 1 isoform X1 [K14325]
  UPF1 (120229242): regulator of nonsense transcripts 1 isoform X1 [K14326; EC 5.6.2.5, 5.6.2.3]
  UPF2 (120241087): regulator of nonsense transcripts 2 [K14327]
  UPF3B (120222130): regulator of nonsense transcripts 3B isoform X1 [K14328]
  UPF3A (120223464): regulator of nonsense transcripts 3A isoform X1 [K14328]
  120226426: poly(A) polymerase alpha isoform X1 [K14376; EC 2.7.7.19]
  PAPOLB (120228032): poly(A) polymerase beta [K14376; EC 2.7.7.19]
  PAPOLG (120237152): poly(A) polymerase gamma isoform X1 [K14376; EC 2.7.7.19]
  PABPN1L (120226079): embryonic polyadenylate-binding protein 2 [K14396]
  120240413: polyadenylate-binding protein 2 isoform X1 [K14396]
  NUDT21 (120232153): cleavage and polyadenylation specificity factor subunit 5 [K14397]
  CPSF6 (120240791): cleavage and polyadenylation specificity factor subunit 6 isoform X1 [K14398]
  CPSF7 (120246178): cleavage and polyadenylation specificity factor subunit 7 isoform X1 [K14398]
  CLP1 (120240288): polyribonucleotide 5'-hydroxyl-kinase Clp1 [K14399; EC 2.7.1.78]
  PCF11 (120231620): pre-mRNA cleavage complex 2 protein Pcf11 isoform X1 [K14400]
  CPSF1 (120246507): cleavage and polyadenylation specificity factor subunit 1 [K14401]
  CPSF2 (120232077): cleavage and polyadenylation specificity factor subunit 2 [K14402]
  CPSF3 (120231141): cleavage and polyadenylation specificity factor subunit 3 isoform X1 [K14403; EC 3.1.27.-]
  CPSF4 (120227945): cleavage and polyadenylation specificity factor subunit 4 isoform X1 [K14404]
  CPSF4L (120230256): putative cleavage and polyadenylation specificity factor subunit 4-like protein [K14404]
  FIP1L1 (120223542): pre-mRNA 3'-end-processing factor FIP1 isoform X1 [K14405]
  CSTF1 (120234886): cleavage stimulation factor subunit 1 [K14406]
  CSTF2 (120220886): cleavage stimulation factor subunit 2 isoform X1 [K14407]
  CSTF2T (120235956): cleavage stimulation factor subunit 2 tau variant [K14407]
  CSTF3 (120232550): cleavage stimulation factor subunit 3 [K14408]
  SMG7 (120245829): protein SMG7 isoform X1 [K14409]
  MSI2 (120237734): RNA-binding protein Musashi homolog 2 isoform X1 [K14411]
  DAZAP1 (120242336): DAZ-associated protein 1 isoform X1 [K14411]
  MSI1 (120246580): RNA-binding protein Musashi homolog 1 isoform X1 [K14411]
  HBS1L (120238356): HBS1-like protein isoform X1 [K14416]
  WDR82 (120239414): WD repeat-containing protein 82 [K14962]
  WDR33 (120245961): pre-mRNA 3' end processing protein WDR33 isoform X1 [K15542]
  SSU72 (120242549): RNA polymerase II subunit A C-terminal domain phosphatase SSU72 isoform X1 [K15544; EC 3.1.3.16]
  120245102: RNA polymerase II subunit A C-terminal domain phosphatase SSU72-like [K15544; EC 3.1.3.16]
  120248034: RNA polymerase II subunit A C-terminal domain phosphatase SSU72-like [K15544; EC 3.1.3.16]
  120248044: RNA polymerase II subunit A C-terminal domain phosphatase SSU72-like [K15544; EC 3.1.3.16]
  120248270: RNA polymerase II subunit A C-terminal domain phosphatase SSU72-like [K15544; EC 3.1.3.16]
  120224747: ATP-dependent RNA helicase DDX19B isoform X1 [K18655; EC 5.6.2.7]
  120224765: ATP-dependent RNA helicase DDX19A [K18655; EC 5.6.2.7]
  GLE1 (120230161): nucleoporin GLE1 [K18723]
  TARDBP (120233612): TAR DNA-binding protein 43 [K23600]
  120244405: TAR DNA-binding protein 43-like [K23600]

Name of this pathway: mRNA surveillance pathway - Hyaena hyaena (striped hyena)
KEGG pathway hhv03015
Class: Genetic Information Processing > Translation
